Organism: Medicago truncatula
Source: MapMan bin assignment (PLAZA 5.0)

Genes assigned to this bin (2):
- Medtr8g104855
- Medtr5g017640

MapMan bin: Vesicle trafficking > exocytic trafficking > Exocyst complex > component SEC8
Identifier: 22.5.1.5
Parent bin: Vesicle trafficking > exocytic trafficking > Exocyst complex
